Pathway: Vitamin B6 metabolism - Oceanihabitans sp. IOP_32
KEGG pathway oci00750
Organism: Oceanihabitans sp. IOP_32 (Prokaryotes > Bacteria > Bacteroidota > Oceanihabitans)
The steps and any description are KEGG's general ones. This genome's genes are matched to them by orthology.
Class: Metabolism > Metabolism of cofactors and vitamins

## Reactions
* 2-Oxo-3-hydroxy-4-phosphobutanoate <=> O-Phospho-4-hydroxy-L-threonine. O-Phospho-4-hydroxy-L-threonine + 2-Oxoglutarate <=> 2-Oxo-3-hydroxy-4-phosphobutanoate + L-Glutamate (R05085, EC 2.6.1.52). Catalysed by phosphoserine aminotransferase: serC (FEZ18_13190).
* 3-Amino-2-oxopropyl phosphate => Pyridoxine phosphate. 3-Amino-2-oxopropyl phosphate + 1-Deoxy-D-xylulose 5-phosphate <=> Pyridoxine phosphate + Orthophosphate + 2 H2O (R05838, EC 2.6.99.2). Catalysed by pyridoxine 5-phosphate synthase: FEZ18_04045.
* Pyridoxine phosphate => Pyridoxal phosphate. Pyridoxine phosphate + Oxygen <=> Hydrogen peroxide + Pyridoxal phosphate (R00278, EC 1.4.3.5). Catalysed by pyridoxamine 5'-phosphate oxidase: pdxH (FEZ18_12605).
* O-Phospho-4-hydroxy-L-threonine => 4-Hydroxy-L-threonine. O-Phospho-4-hydroxy-L-threonine + H2O <=> 4-Hydroxy-L-threonine + Orthophosphate (R05086, EC 4.2.3.1). Catalysed by threonine synthase: thrC (FEZ18_01275).
* Pyridoxine <=> Pyridoxal. Pyridoxine + Oxygen <=> Pyridoxal + Hydrogen peroxide (R01711, EC 1.4.3.5). Catalysed by pyridoxamine 5'-phosphate oxidase: pdxH.
* Pyridoxamine phosphate => Pyridoxal phosphate. Pyridoxamine phosphate + H2O + Oxygen <=> Pyridoxal phosphate + Ammonia + Hydrogen peroxide (R00277, EC 1.4.3.5). Catalysed by pyridoxamine 5'-phosphate oxidase: pdxH.
* Pyridoxamine <=> Pyridoxal. Pyridoxamine + H2O + Oxygen <=> Pyridoxal + Ammonia + Hydrogen peroxide (R01710, EC 1.4.3.5). Catalysed by pyridoxamine 5'-phosphate oxidase: pdxH.

## Compounds on the reference map, across all species
Pyridoxal phosphate; L-Glutamine; D-Ribose 5-phosphate; D-Glyceraldehyde 3-phosphate; Succinate semialdehyde; Pyridoxal; Glycolaldehyde; D-Erythrose 4-phosphate; Pyridoxine; Pyridoxamine; Pyridoxine phosphate; Pyridoxamine phosphate; 4-Pyridoxate; 4-Pyridoxolactone; 2-(Acetamidomethylene)succinate; 3-Hydroxy-2-methylpyridine-5-carboxylate; 4-Phospho-D-erythronate; 2-(Hydroxymethyl)-4-oxobutanoate; 3-Hydroxy-2-methylpyridine-4,5-dicarboxylate; 2-(Hydroxymethyl)-3-(acetamidomethylene)succinate; 3-Hydroxy-4-hydroxymethyl-2-methylpyridine-5-carboxylate; 2-Methyl-3-hydroxy-5-formylpyridine-4-carboxylate; Isopyridoxal; 5-Pyridoxolactone; 2-Oxo-3-hydroxy-4-phosphobutanoate; O-Phospho-4-hydroxy-L-threonine; 4-Hydroxy-L-threonine; 2-Amino-3-oxo-4-phosphonooxybutyrate; 3-Amino-2-oxopropyl phosphate

## Related pathways
* Glycolysis / Gluconeogenesis; Pentose phosphate pathway; Glyoxylate and dicarboxylate metabolism; Butanoate metabolism; Thiamine metabolism
